Ion transmembrane transport system
Organism: Homo sapiens
Complex Portal accession: CPX-26293

Components:
- KCNQ2 (Potassium voltage-gated channel subfamily KQT member 2, UniProt O43526)
- CHST10 (Carbohydrate sulfotransferase 10, UniProt O43529)
- CLPTM1 (Putative lipid scramblase CLPTM1, UniProt O96005)
- GABRA5 (Gamma-aminobutyric acid receptor subunit alpha-5, UniProt P31644)
- DGCR2 (Integral membrane protein DGCR2/IDD, UniProt P98153)
- PDE3B (cGMP-inhibited 3',5'-cyclic phosphodiesterase 3B, UniProt Q13370)
- SLC75A1 (Solute carrier family 75 member 1, UniProt Q14728)
- DIPK1B (Divergent protein kinase domain 1B, UniProt Q5VUD6)
- ANKRD46 (Ankyrin repeat domain-containing protein 46, UniProt Q86W74)
- MCOLN2 (Mucolipin-2, UniProt Q8IZK6)
- MCOLN3 (Mucolipin-3, UniProt Q8TDD5)
- KCNB2 (Potassium voltage-gated channel subfamily B member 2, UniProt Q92953)
- DISP1 (Protein dispatched homolog 1, UniProt Q96F81)
- SLC41A3 (Solute carrier family 41 member 3, UniProt Q96GZ6)
- FZD8 (Frizzled-8, UniProt Q9H461)
- XKR8 (XK-related protein 8, UniProt Q9H6D3)
- DNAJC18 (DnaJ homolog subfamily C member 18, UniProt Q9H819)
- POMT1 (Protein O-mannosyl-transferase 1, UniProt Q9Y6A1)

Evidence: machine learning method evidence used in automatic assertion (ECO:0008004)
References: PMID 34819669